Protoheme biosynthesis in Micromonospora wenchangensis

Class: Porphyrin-containing compound metabolism. Proteins placed by automatic annotation (unreviewed entries).

Member: coproporphyrinogen III oxidase (coproporphyrin-forming) (EC 1.3.3.15). Genes: B5D80_20320 (A0A246RJ48)
  coproporphyrinogen III + 3 O2 = coproporphyrin III + 3 H2O2 [RHEA:43436]
Member: coproporphyrin ferrochelatase (EC 4.99.1.9). Genes: cpfC (B5D80_21215, A0A246RIJ7)
  Fe-coproporphyrin III + 2 H(+) = coproporphyrin III + Fe(2+) [RHEA:49572]
